Metabolic network seed_Seed122586_1 of Neisseria meningitidis serogroup B (strain ATCC BAA-335 / MC58): one group of reactions.

- ATP:L-glutamate 5-phosphotransferase (rxn00179): ADP + L-glutamyl 5-phosphate <=> ATP + L-glutamate [cytoplasm]. Genes: peg.1036
- ATP:(R)-glycerate 3-phosphotransferase (rxn01102): ADP + H(+) + (2R)-3-phosphoglycerate <=> (R)-glycerate + ATP [cytoplasm]. Genes: peg.1223
- ATP:L-homoserine O-phosphotransferase (rxn01300): ADP + O-phospho-L-homoserine + H(+) <=> ATP + L-homoserine [cytoplasm]. Genes: peg.1955
- ATP:NAD+ 2'-phosphotransferase (rxn00077): ADP + NADP(+) + H(+) <=> NAD(+) + ATP [cytoplasm]. Genes: peg.783
- NAD kinase (dTTP) (rxn10060): NAD(+) + dTTP <=> NADP(+) + dTDP + H(+) [cytoplasm]. Genes: peg.783
- ATP:dTDP phosphotransferase (rxn01512): ADP + dTTP <=> ATP + dTDP [cytoplasm]. Genes: peg.1260
- ATP:dUDP phosphotransferase (rxn01678): ADP + dUTP <=> ATP + dUDP [cytoplasm]. Genes: peg.1260
- ATP:dCDP phosphotransferase (rxn01673): ADP + dCTP <=> ATP + dCDP [cytoplasm]. Genes: peg.1260
- ATP:dADP phosphotransferase (rxn00839): ADP + dATP <=> ATP + dADP [cytoplasm]. Genes: peg.1260
- ATP:4-amino-2-methyl-5-phosphomethylpyrimidine phosphotransferase (rxn03108): 4-amino-2-methyl-5-(diphosphooxymethyl)pyrimidine + ADP <=> 4-amino-2-methyl-5-(phosphooxymethyl)pyrimidine + ATP [cytoplasm]. Genes: peg.1556
- ATP:pantothenate 4'-phosphotransferase (rxn12510): ADP + H(+) + (R)-4'-phosphopantothenate <=> ATP + (R)-pantothenate [cytoplasm]. Genes: peg.1999
- ATP:pyruvate,water phosphotransferase (rxn00147): ATP + pyruvate + H2O => AMP + 2 H(+) + phosphoenolpyruvate + phosphate [cytoplasm]. Genes: peg.596
- ATP:pyruvate 2-O-phosphotransferase (rxn00148): ADP + H(+) + phosphoenolpyruvate <=> ATP + pyruvate [cytoplasm]. Genes: peg.85
- ATP:shikimate 3-phosphotransferase (rxn01739): ADP + 3-phosphoshikimate + H(+) <=> ATP + shikimate [cytoplasm]. Genes: peg.1744
- ATP:2,3,2',3'-tetrakis(3-hydroxytetradecanoyl)-D-glucosaminyl-beta-D-1,6-glucosaminyl-alpha-phosphate 4-O'-phosphotransferase (rxn03181): ADP + H(+) + lipid IVA (E. coli) <=> ATP + lipid A disaccharide (E. coli) [cytoplasm]. Genes: peg.648
- ATP:thiamine diphosphotransferase (rxn00440): AMP + H(+) + thiamine diphosphate <=> ATP + thiamine [cytoplasm]
- ATP:thiamin-phosphate phosphotransferase (rxn00438): ADP + thiamine diphosphate <=> ATP + thiamine phosphate [cytoplasm]. Genes: peg.368
- ATP:dUMP phosphotransferase (rxn01517): ADP + dUDP <=> ATP + dUMP [cytoplasm]. Genes: peg.2025
- ATP:beta-D-glucose 6-phosphotransferase (rxn01169): beta-D-glucose 6-phosphate + ADP + H(+) <=> beta-D-glucose + ATP [cytoplasm]. Genes: peg.1338
- diacylglycerol kinase (n-C14:0) (rxn08295): ADP + 1,2-ditetradecanoyl-sn-glycerol 3-phosphate <=> ATP + 1,2 ditetradecanoylglycerol [cytoplasm]. Genes: peg.1499
- diacylglycerol kinase (n-C16:0) (rxn08297): ADP + 1,2-dihexadecanoyl-sn-glycerol 3-phosphate <=> ATP + 1,2-dihexadecanoyl-sn-glycerol [cytoplasm]. Genes: peg.1499
- diacylglycerol kinase (n-C18:0) (rxn08299): ADP + 1,2-dioctadecanoyl-sn-glycerol 3-phosphate <=> ATP + 1,2-dioctadecanoylglycerol [cytoplasm]. Genes: peg.1499
- Phosphatidylglycerol synthase (n-C14:0) (rxn09109): CMP + Phosphatidylglycerophosphate (ditetradecanoyl, n-C14:0) <=> sn-glycerol 3-phosphate + CDP-1,2-ditetradecanoylglycerol [cytoplasm]. Genes: peg.1528
- Phosphatidylglycerol synthase (n-C14:1) (rxn09110): CMP + Phosphatidylglycerophosphate (ditetradec-7-enoyl, n-C14:1) <=> sn-glycerol 3-phosphate + CDP-1,2-ditetradec-7-enoylglycerol [cytoplasm]. Genes: peg.1528
- Phosphatidylglycerol synthase (n-C18:1) (rxn09114): CMP + Phosphatidylglycerophosphate (dioctadec-11-enoyl, n-C18:1) <=> sn-glycerol 3-phosphate + CDP-1,2-dioctadec-11-enoylglycerol [cytoplasm]. Genes: peg.1528
- Phosphatidylserine syntase (n-C12:0) (rxn09205): CDP-1,2-didodecanoylglycerol + L-serine => CMP + phosphatidylserine didodecanoyl [cytoplasm]. Genes: peg.1271
- Phosphatidylserine syntase (n-C14:0) (rxn09206): CDP-1,2-ditetradecanoylglycerol + L-serine => CMP + phosphatidylserine ditetradecanoyl [cytoplasm]. Genes: peg.1271
- Phosphatidylserine syntase (n-C14:1) (rxn09207): CDP-1,2-ditetradec-7-enoylglycerol + L-serine => CMP + phosphatidylserine ditetradec-7-enoyl [cytoplasm]. Genes: peg.1271
- Phosphatidylserine syntase (n-C16:1) (rxn09209): CDP-1,2-dihexadec-9-enoylglycerol + L-serine => CMP + phosphatidylserine dihexadec-9-enoyl [cytoplasm]. Genes: peg.1271
- Phosphatidylserine syntase (n-C18:1) (rxn09211): CDP-1,2-dioctadec-11-enoylglycerol + L-serine => CMP + phosphatidylserine dioctadec-11-enoyl [cytoplasm]. Genes: peg.1271
- isoheptadecanoyl-phosphatidate cytidylyltransferase (rxn10220): CTP + 1,2-diisoheptadecanoyl-sn-glycerol 3-phosphate <=> diphosphate + CDP-1,2-diisoheptadecanoylglycerol [cytoplasm]. Genes: peg.177
- anteisoheptadecanoyl-phosphatidate cytidylyltransferase (rxn10221): CTP + 1,2-dianteisoheptadecanoyl-sn-glycerol 3-phosphate <=> diphosphate + CDP-1,2-dianteisoheptadecanoylglycerol [cytoplasm]. Genes: peg.177
- isotetradecanoyl-phosphatidate cytidylyltransferase (rxn10222): CTP + 1,2-diisotetradecanoyl-sn-glycerol 3-phosphate <=> diphosphate + CDP-1,2-diisotetradecanoylglycerol [cytoplasm]. Genes: peg.177
- isopentadecanoyl-phosphatidate cytidylyltransferase (rxn10223): CTP + 1,2-diisopentadecanoyl-sn-glycerol 3-phosphate <=> diphosphate + CDP-1,2-diisopentadecanoylglycerol [cytoplasm]. Genes: peg.177
- anteisopentadecanoyl-phosphatidate cytidylyltransferase (rxn10224): CTP + 1,2-dianteisopentadecanoyl-sn-glycerol 3-phosphate <=> diphosphate + CDP-1,2-dianteisopentadecanoylglycerol [cytoplasm]. Genes: peg.177
- isohexadecanoyl-phosphatidate cytidylyltransferase (rxn10225): CTP + 1,2-diisohexadecanoyl-sn-glycerol 3-phosphate <=> diphosphate + CDP-1,2-diisohexadecanoylglycerol [cytoplasm]. Genes: peg.177
- isoheptadecanoyl-CDPdiacylglycerol-serine O-phosphatidyltransferase (rxn10226): L-serine + CDP-1,2-diisoheptadecanoylglycerol => CMP + Diisoheptadecanoylphosphatidylserine [cytoplasm]. Genes: peg.1271
- anteisoheptadecanoyl-CDPdiacylglycerol-serine O-phosphatidyltransferase (rxn10227): L-serine + CDP-1,2-dianteisoheptadecanoylglycerol => CMP + Dianteisoheptadecanoylphosphatidylserine [cytoplasm]. Genes: peg.1271
- isotetradecanoyl-CDPdiacylglycerol-serine O-phosphatidyltransferase (rxn10228): L-serine + CDP-1,2-diisotetradecanoylglycerol => CMP + Diisotetradecanoylphosphatidylserine [cytoplasm]. Genes: peg.1271
- isopentadecanoyl-CDPdiacylglycerol-serine O-phosphatidyltransferase (rxn10229): L-serine + CDP-1,2-diisopentadecanoylglycerol => CMP + Diisopentadecanoylphosphatidylserine [cytoplasm]. Genes: peg.1271
- anteisopentadecanoyl-CDPdiacylglycerol-serine O-phosphatidyltransferase (rxn10230): L-serine + CDP-1,2-dianteisopentadecanoylglycerol => CMP + Dianteisopentadecanoylphosphatidylserine [cytoplasm]. Genes: peg.1271
- isohexadecanoyl-CDPdiacylglycerol-serine O-phosphatidyltransferase (rxn10231): L-serine + CDP-1,2-diisohexadecanoylglycerol => CMP + Diisohexadecanoylphosphatidylserine [cytoplasm]. Genes: peg.1271
- isoheptadecanoyl-Diacylglycerol kinase (rxn10253): ADP + 1,2-diisoheptadecanoyl-sn-glycerol 3-phosphate <=> ATP + 1,2-Diisoheptadecanoyl-sn-glycerol [cytoplasm]. Genes: peg.1499
- anteisoheptadecanoyl-Diacylglycerol kinase (rxn10254): ADP + 1,2-dianteisoheptadecanoyl-sn-glycerol 3-phosphate <=> ATP + 1,2-Dianteisoheptadecanoyl-sn-glycerol [cytoplasm]. Genes: peg.1499
- isotetradecanoyl-Diacylglycerol kinase (rxn10255): ADP + 1,2-diisotetradecanoyl-sn-glycerol 3-phosphate <=> ATP + 1,2-Diisotetradecanoyl-sn-glycerol [cytoplasm]. Genes: peg.1499
- isopentadecanoyl-Diacylglycerol kinase (rxn10256): ADP + 1,2-diisopentadecanoyl-sn-glycerol 3-phosphate <=> ATP + 1,2-Diisopentadecanoyl-sn-glycerol [cytoplasm]. Genes: peg.1499
- anteisopentadecanoyl-Diacylglycerol kinase (rxn10257): ADP + 1,2-dianteisopentadecanoyl-sn-glycerol 3-phosphate <=> ATP + 1,2-Dianteisopentadecanoyl-sn-glycerol [cytoplasm]. Genes: peg.1499
- isohexadecanoyl-Diacylglycerol kinase (rxn10258): ADP + 1,2-diisohexadecanoyl-sn-glycerol 3-phosphate <=> ATP + 1,2-Diisohexadecanoyl-sn-glycerol [cytoplasm]. Genes: peg.1499
- isoheptadecanoyl-CDPdiacylglycerol:sn-glycerol-3-phosphate 3-phosphatidyltransferase (rxn10259): CMP + Diisoheptadecanoylphosphatidylglycerophosphate <=> sn-glycerol 3-phosphate + CDP-1,2-diisoheptadecanoylglycerol [cytoplasm]. Genes: peg.1528
- anteisoheptadecanoyl-CDPdiacylglycerol:sn-glycerol-3-phosphate 3-phosphatidyltransferase (rxn10260): CMP + Dianteisoheptadecanoylphosphatidylglycerophosphate <=> sn-glycerol 3-phosphate + CDP-1,2-dianteisoheptadecanoylglycerol [cytoplasm]. Genes: peg.1528
- isotetradecanoyl-CDPdiacylglycerol:sn-glycerol-3-phosphate 3-phosphatidyltransferase (rxn10261): CMP + Diisotetradecanoylphosphatidylglycerophosphate <=> sn-glycerol 3-phosphate + CDP-1,2-diisotetradecanoylglycerol [cytoplasm]. Genes: peg.1528
- isopentadecanoyl-CDPdiacylglycerol:sn-glycerol-3-phosphate 3-phosphatidyltransferase (rxn10262): CMP + Diisopentadecanoylphosphatidylglycerophosphate <=> sn-glycerol 3-phosphate + CDP-1,2-diisopentadecanoylglycerol [cytoplasm]. Genes: peg.1528
- anteisopentadecanoyl-CDPdiacylglycerol:sn-glycerol-3-phosphate 3-phosphatidyltransferase (rxn10263): CMP + Dianteisopentadecanoylphosphatidylglycerophosphate <=> sn-glycerol 3-phosphate + CDP-1,2-dianteisopentadecanoylglycerol [cytoplasm]. Genes: peg.1528
- isohexadecanoyl-CDPdiacylglycerol:sn-glycerol-3-phosphate 3-phosphatidyltransferase (rxn10264): CMP + Diisohexadecanoylphosphatidylglycerophosphate <=> sn-glycerol 3-phosphate + CDP-1,2-diisohexadecanoylglycerol [cytoplasm]. Genes: peg.1528
- ATP:2-amino-4-hydroxy-6-hydroxymethyl-7,8-dihydropteridine 6'-pyrophosphotransferase (rxn02503): AMP + H(+) + (7,8-dihydropterin-6-yl)methyl diphosphate <=> ATP + 6-hydroxymethyl-7,8-dihydropterin [cytoplasm]. Genes: peg.721
- UDP-N-acetylmuramoyl-L-alanyl-gamma-D-glutamyl-meso-2,6-diaminopimeloyl-D-alanyl-D-alanine:undecaprenyl-phosphate phospho-N-acetylmuramoyl-pentapeptide-transferase (rxn03904): UMP + di-trans,octa-cis-undecaprenyl diphospho-N-acetyl-alpha-D-muramoyl-L-alanyl-D-glutamyl-meso-2,6-diaminopimeloyl-D-alanyl-D-alanine <=> all-trans-undecaprenyl phosphate + UDP-N-acetylmuramoyl-L-alanyl-D-glutamyl-6-carboxy-L-lysyl-D-alanyl- D-alanine [cytoplasm]. Genes: peg.400
- Phosphatidylglycerol synthase (n-C16:0) (rxn09111): CMP + Phosphatidylglycerophosphate dihexadecanoyl <=> sn-glycerol 3-phosphate + CDP-1,2-dihexadecanoylglycerol [cytoplasm]. Genes: peg.1528
- Phosphatidylglycerol synthase (n-C16:1) (rxn09112): CMP + Phosphatidylglycerophosphate dihexadec-9-enoyl <=> sn-glycerol 3-phosphate + CDP-1,2-dihexadec-9-enoylglycerol [cytoplasm]. Genes: peg.1528
- Phosphatidylglycerol synthase (n-C18:0) (rxn09113): CMP + Phosphatidylglycerophosphate dioctadecanoyl <=> 1,2-dioctadecanoyl-sn-glycero-3-cytidine 5'-diphosphate + sn-glycerol 3-phosphate [cytoplasm]. Genes: peg.1528
- Phosphatidylserine syntase (n-C16:0) (rxn09208): CDP-1,2-dihexadecanoylglycerol + L-serine => CMP + phosphatidylserine dihexadecanoyl [cytoplasm]. Genes: peg.1271
- Phosphatidylserine syntase (n-C18:0) (rxn09210): 1,2-dioctadecanoyl-sn-glycero-3-cytidine 5'-diphosphate + L-serine => CMP + phosphatidylserine dioctadecanoyl [cytoplasm]. Genes: peg.1271
- UTP:N-acetyl-alpha-D-glucosamine-1-phosphate uridylyltransferase (rxn00293): UTP + N-acetyl-D-mannosamine 1-phosphate + H(+) <=> diphosphate + UDP-N-acetyl-alpha-D-glucosamine [cytoplasm]. Genes: peg.38
- UDPMurAc(oyl-L-Ala-D-gamma-Glu-L-Lys-D-Ala-D-Ala):undecaprenyl-phosphate phospho-N-acetylmuramoyl-pentapeptide-transferase (rxn03903): UMP + Mur2Ac(oyl-L-Ala-gamma-D-Glu-L-Lys-D-Ala-D-Ala)-di-trans,octa-cis-undecaprenyl diphosphate <=> all-trans-undecaprenyl phosphate + UDP-N-acetyl-alpha-D-muramoyl-L-alanyl-gamma-D-glutamyl-L-lysyl-D-alanyl-D-alanine [cytoplasm]. Genes: peg.400
- ATP:D-glycero-beta-D-manno-heptose 7-phosphate 1-phosphotransferase (rxn03918): ADP + D-glycero-beta-D-manno-heptose 1,7-bisphosphate + H(+) <=> ATP + D-glycero-beta-D-manno-heptose 7-phosphate [cytoplasm]. Genes: peg.801
- CTP:N-acetylneuraminate cytidylyltransferase (rxn00827): CTP + N-acetylneuraminate => CMP-N-acetyl-beta-neuraminate + diphosphate [cytoplasm]. Genes: peg.67
- CoA:apo-[acyl-carrier-protein] pantetheinephosphotransferase (rxn06023): adenosine 3',5'-bisphosphate + ACP <=> CoA + Apoprotein [acyl carrier protein] [cytoplasm]. Genes: peg.433
- ATP:4-(Cytidine 5'-diphospho)-2-C-methyl-D-erythritol 2-phosphotransferase (rxn03908): ADP + 4-CDP-2-C-methyl-D-erythritol 2-phosphate + H(+) <=> ATP + 4-CDP-2-C-methyl-D-erythritol [cytoplasm]. Genes: peg.849
- CTP: 2-C-Methyl-D-erythritol 4-phosphate cytidylyltransferase (rxn03907): CTP + H(+) + 2-C-methyl-D-erythritol 4-phosphate <=> diphosphate + 4-CDP-2-C-methyl-D-erythritol [cytoplasm]. Genes: peg.1455
- CDP-diacylglycerol synthetase (n-C14:0) (rxn08307): CTP + 1,2-ditetradecanoyl-sn-glycerol 3-phosphate <=> diphosphate + CDP-1,2-ditetradecanoylglycerol [cytoplasm]. Genes: peg.177
- CDP-diacylglycerol synthetase (n-C14:1) (rxn08308): CTP + 1,2-ditetradec-7-enoyl-sn-glycerol 3-phosphate <=> diphosphate + CDP-1,2-ditetradec-7-enoylglycerol [cytoplasm]. Genes: peg.177
- CDP-diacylglycerol synthetase (n-C16:0) (rxn08309): CTP + 1,2-dihexadecanoyl-sn-glycerol 3-phosphate <=> diphosphate + CDP-1,2-dihexadecanoylglycerol [cytoplasm]. Genes: peg.177
- CDP-diacylglycerol synthetase (n-C16:1) (rxn08310): CTP + 1,2-dihexadec-9-enoyl-sn-glycerol 3-phosphate <=> diphosphate + CDP-1,2-dihexadec-9-enoylglycerol [cytoplasm]. Genes: peg.177
- CDP-diacylglycerol synthetase (n-C18:0) (rxn08311): CTP + 1,2-dioctadecanoyl-sn-glycerol 3-phosphate <=> diphosphate + 1,2-dioctadecanoyl-sn-glycero-3-cytidine 5'-diphosphate [cytoplasm]. Genes: peg.177
- CDP-diacylglycerol synthetase (n-C18:1) (rxn08312): CTP + 1,2-dioctadec-11-enoyl-sn-glycerol 3-phosphate <=> diphosphate + CDP-1,2-dioctadec-11-enoylglycerol [cytoplasm]. Genes: peg.177
- ATP:dGMP phosphotransferase (rxn01509): ADP + dGDP <=> ATP + dGMP [cytoplasm]. Genes: peg.1600
- ATP:GMP phosphotransferase (rxn00239): GMP + ATP <=> GDP + ADP [cytoplasm]. Genes: peg.1600
- Guanylate kinase (rxn09562): GMP + dATP <=> GDP + dADP [cytoplasm]. Genes: peg.1600
- ATP:GTP 3'-diphosphotransferase (rxn00303): GTP + ATP <=> AMP + guanosine 3'-diphosphate 5'-triphosphate [cytoplasm]. Genes: peg.1598 or peg.1672
- ATP:4-amino-5-hydroxymethyl-2-methylpyrimidine 5-phosphotransferase (rxn02484): 4-amino-2-methyl-5-(phosphooxymethyl)pyrimidine + ADP + H(+) <=> 4-amino-5-hydroxymethyl-2-methylpyrimidine + ATP [cytoplasm]. Genes: peg.1556
- ATP:UDP phosphotransferase (rxn00117): UTP + ADP <=> UDP + ATP [cytoplasm]. Genes: peg.1260
- ATP:CDP phosphotransferase (rxn00409): CDP + ATP <=> CTP + ADP [cytoplasm]. Genes: peg.1260
- ATP:nicotinamide-nucleotide adenylyltransferase (rxn02155): deamido-NAD(+) + diphosphate <=> nicotinate beta-D-ribonucleotide + ATP + H(+) [cytoplasm]. Genes: peg.1950
- Phosphatidylglycerol synthase (n-C12:0) (rxn09108): CMP + Phosphatidylglycerophosphate (didodecanoyl, n-C12:0) <=> sn-glycerol 3-phosphate + CDP-1,2-didodecanoylglycerol [cytoplasm]. Genes: peg.1528
- ATP:sulfate adenylyltransferase (rxn00379): adenosine 5'-phosphosulfate + diphosphate <=> ATP + H(+) + sulfate [cytoplasm]. Genes: (peg.1115 and peg.1116) or (peg.1151 and peg.1152)
- ATP:UMP phosphotransferase (rxn00119): UDP + ADP <=> UMP + ATP [cytoplasm]. Genes: peg.2025
- ITP:cytidine 5'-phosphotransferase (rxn00707): CMP + IDP + H(+) <=> ITP + cytidine [cytoplasm]. Genes: peg.1253
- ATP:IDP phosphotransferase (rxn00515): ITP + ADP <=> IDP + ATP [cytoplasm]. Genes: peg.1260
- ATP:D-ribose-5-phosphate diphosphotransferase (rxn00770): alpha-D-ribofuranose 5-phosphate + ATP <=> 5-phospho-alpha-D-ribose 1-diphosphate + AMP + 3 H(+) [cytoplasm]. Genes: peg.850
- Sulfate adenyltransferase (rxn09240): adenosine 5'-phosphosulfate + GDP + diphosphate + phosphate <=> GTP + ATP + sulfate + H2O [cytoplasm]. Genes: (peg.1115 and peg.1116) or (peg.1151 and peg.1152)
- ATP:pantetheine-4'-phosphate adenylyltransferase (rxn02175): 3'-dephospho-CoA + diphosphate <=> ATP + H(+) + (R)-4'-phosphopantetheine [cytoplasm]. Genes: peg.1945
- ATP:GDP phosphotransferase (rxn00237): GDP + ATP <=> GTP + ADP [cytoplasm]. Genes: peg.1260
- ATP:CMP phosphotransferase (rxn00364): CDP + ADP <=> CMP + ATP [cytoplasm]. Genes: peg.1253
- CDP-diacylglycerol synthetase (n-C12:0) (rxn08306): CTP + 1,2-didodecanoyl-sn-glycerol 3-phosphate <=> diphosphate + CDP-1,2-didodecanoylglycerol [cytoplasm]. Genes: peg.177
- ATP:dephospho-CoA 3'-phosphotransferase (rxn00100): 3'-dephospho-CoA + ATP => ADP + CoA + H(+) [cytoplasm]. Genes: peg.314
- ATP:3-phospho-D-glycerate 1-phosphotransferase (rxn01100): (2R)-3-phospho-glyceroyl phosphate + ADP <=> ATP + (2R)-3-phosphoglycerate [cytoplasm]. Genes: peg.10
- ATP:D-Gluconate 6-phosphotransferase (rxn01275): ADP + 6-phospho-D-gluconate + H(+) <=> D-gluconate + ATP [cytoplasm]. Genes: peg.1954
- dTTP:alpha-D-glucose-1-phosphate thymidylyltransferase (rxn01675): diphosphate + dTDP-alpha-D-glucose <=> alpha-D-glucose 1-phosphate + H(+) + dTTP [cytoplasm]. Genes: peg.77 or peg.60
- CTP:3-deoxy-D-manno-octulosonate cytidylyltransferase (rxn02405): CTP + 3-deoxy-D-manno-octulosonate => diphosphate + CMP-3-deoxy-beta-D-manno-octulosonate [cytoplasm]. Genes: peg.651
- UTP:alpha-D-glucose-1-phosphate uridylyltransferase (rxn00213): UTP + alpha-D-glucose 1-phosphate + H(+) <=> diphosphate + UDP-alpha-D-glucose [cytoplasm]. Genes: peg.615
- R05223 (rxn03538): GMP + adenosylcob(III)alamin + H(+) <=> adenosylcob(III)inamide-GDP + alpha-ribazole [cytoplasm]
- R05222 (rxn03537): GTP + adenosylcob(III)inamide phosphate + H(+) <=> diphosphate + adenosylcob(III)inamide-GDP [cytoplasm]
- R05221 (rxn03536): ADP + adenosylcob(III)inamide phosphate + H(+) <=> adenosylcob(III)inamide + ATP [cytoplasm]
- ATP:D-glucose 6-phosphotransferase (rxn00216): ADP + D-glucose 6-phosphate + H(+) <=> D-glucose + ATP [cytoplasm]. Genes: peg.1338
- ATP:D-glycero-beta-D-manno-heptose 1-phosphate adenylyltransferase (rxn03916): ADP-D-glycero-beta-D-manno-heptose + diphosphate <=> D-glycero-beta-D-manno-heptose 1-phosphate + ATP + H(+) [cytoplasm]. Genes: peg.801
- ATP:riboflavin 5'-phosphotransferase (rxn00392): ADP + FMN <=> ATP + 2 H(+) + riboflavin [cytoplasm]. Genes: peg.1765
- ATP:FMN adenylyltransferase (rxn00122): FMN + ATP + H(+) => diphosphate + FAD [cytoplasm]. Genes: peg.1765
- ATP:N-acetyl-L-glutamate 5-phosphotransferase (rxn01917): ADP + N-acetyl-L-glutamyl 5-phosphate <=> ATP + N-acetyl-L-glutamate [cytoplasm]. Genes: peg.1041
- ATP:L-aspartate 4-phosphotransferase (rxn00337): ADP + 4-phospho-L-aspartate <=> L-aspartate + ATP [cytoplasm]. Genes: peg.1440
- ATP:acetate phosphotransferase (rxn00225): ADP + acetyl phosphate <=> ATP + acetate [cytoplasm]. Genes: peg.417 or peg.1460
- ATP:AMP phosphotransferase (rxn00097): 2 ADP <=> AMP + ATP [cytoplasm]. Genes: peg.799
- adenylate kinase (Inorganic triphosphate) (rxn10052): ADP + diphosphate <=> AMP + H(+) + triphosphate [cytoplasm]. Genes: peg.799
- ATP:nicotinamide-nucleotide adenylyltransferase (rxn00105): diphosphate + NAD(+) <=> ATP + H(+) + beta-nicotinamide D-ribonucleotide [cytoplasm]. Genes: peg.1950
- ATP:propanoate phosphotransferase (rxn00985): propanoate + ATP <=> ADP + propanoyl phosphate [cytoplasm]. Genes: peg.417 or peg.1460
- ATP:dAMP phosphotransferase (rxn01127): ADP + dADP <=> ATP + dAMP [cytoplasm]. Genes: peg.799
- ATP:dGDP phosphotransferase (rxn01353): ADP + dGTP <=> ATP + dGDP [cytoplasm]. Genes: peg.1260
- ATP:dCMP phosphotransferase (rxn01219): ADP + dCDP <=> ATP + dCMP [cytoplasm]. Genes: peg.1253
- diacylglycerol kinase (n-C12:0) (rxn08294): ADP + 1,2-didodecanoyl-sn-glycerol 3-phosphate <=> ATP + 1,2-Diacyl-sn-glycerol (didodecanoyl, n-C12:0) [cytoplasm]. Genes: peg.1499
- diacylglycerol kinase (n-C14:1) (rxn08296): ADP + 1,2-ditetradec-7-enoyl-sn-glycerol 3-phosphate <=> ATP + 1,2-Diacyl-sn-glycerol (ditetradec-7-enoyl, n-C14:1) [cytoplasm]. Genes: peg.1499
- diacylglycerol kinase (n-C16:1) (rxn08298): ADP + 1,2-dihexadec-9-enoyl-sn-glycerol 3-phosphate <=> ATP + 1,2-Diacyl-sn-glycerol (dihexadec-9-enoyl, n-C16:1) [cytoplasm]. Genes: peg.1499
- diacylglycerol kinase (n-C18:1) (rxn08300): ADP + 1,2-dioctadec-11-enoyl-sn-glycerol 3-phosphate <=> ATP + 1,2-Diacyl-sn-glycerol (dioctadec-11-enoyl, n-C18:1) [cytoplasm]. Genes: peg.1499
- Phosphoenolpyruvate:glycerone phosphotransferase (rxn00745): pyruvate + dihydroxyacetone phosphate <=> dihydroxyacetone + phosphoenolpyruvate [cytoplasm]. Genes: peg.1968
- ATP:dTMP phosphotransferase (rxn01513): ADP + dTDP <=> ATP + dTMP [cytoplasm]. Genes: peg.646

Group: Transferases: transferring phosphorus-containing groups (EC 2.7)
